3-deoxy-D-manno-octulosonate biosynthesis in Paraburkholderia solisilvae

Class: Carbohydrate biosynthesis. Proteins placed by automatic annotation (unreviewed entries).

Sub-pathway: 3-deoxy-D-manno-octulosonate from D-ribulose 5-phosphate
Step 2 of 3: 3-deoxy-8-phosphooctulonate synthase (EC 2.5.1.55). Genes: kdsA (LMG29739_05066, A0A6J5EQB8)
  D-arabinose 5-phosphate + phosphoenolpyruvate + H2O = 3-deoxy-alpha-D-manno-2-octulosonate-8-phosphate + phosphate [RHEA:14053]
